Organism: Streptococcus gordonii. Proteins placed by automatic annotation (unreviewed entries).

Sub-pathway: (R,R)-butane-2,3-diol from pyruvate
Step 2 of 3: acetolactate decarboxylase (EC 4.1.1.5). Genes: aldB (P95751)
  (2S)-2-acetolactate + H(+) = (R)-acetoin + CO2 [RHEA:21580]

Pathway: (R,R)-butane-2,3-diol biosynthesis (polyol metabolism) in Streptococcus gordonii.
